Alanine and Aspartate Metabolism in Dyadobacter tibetensis Y620 1
Subsystem of EMBL GEMs Dyadobacter tibetensis Y620 1, a genome-scale metabolic model of Dyadobacter tibetensis Y620 1. It holds 8 reactions and 13 genes.
The model file names no subsystems; reactions are grouped by the subsystem or pathway that their identifiers have in BiGG, VMH, KEGG or MetaCyc, so a group may be only a fragment of its pathway.

- L-Alanine <=> D-Alanine in the cytosol. Alanine racemase (EC 5.1.1.1), encoded by WP_084299328.1.
- D-Alanine + Flavin adenine dinucleotide oxidized + H2O => Flavin adenine dinucleotide reduced + Ammonium + Pyruvate in the cytosol. D-Amino acid dehydrogenase (EC 1.4.99.1), encoded by WP_025762975.1.
- 2-Oxoglutarate + L-Alanine <=> L-Glutamate + Pyruvate in the cytosol. L-alanine transaminase (EC 2.6.1.2), encoded by WP_025761269.1 or WP_025763874.1 or WP_025764661.1.
- 2-Oxoglutarate + L-Aspartate <=> L-Glutamate + Oxaloacetate in the cytosol. Aspartate transaminase (EC 2.6.1.1), encoded by WP_025761269.1 or WP_025763874.1 or WP_025764000.1 or WP_025764661.1 or WP_025764702.1.
- L-Asparagine + H2O => L-Aspartate + Ammonium in the periplasm. L-asparaginase (EC 3.5.1.38), encoded by WP_025763713.1.
- L-Asparagine + H2O => L-Aspartate + Ammonium in the cytosol. L-asparaginase (EC 3.5.1.38), encoded by WP_025762307.1 or WP_025763713.1.
- L-Aspartate + ATP + L-Glutamine + H2O => AMP + L-Asparagine + L-Glutamate + H+ + Diphosphate in the cytosol. Asparagine synthase (glutamine-hydrolysing) (EC 6.3.5.4), encoded by WP_025762539.1 or WP_025763176.1 or WP_025764078.1.
- L-Aspartate + H2O + O2 => Hydrogen peroxide + Ammonium + Oxaloacetate in the cytosol. L-aspartate oxidase (EC 1.4.3.2), encoded by WP_025763433.1.

Genes: WP_084299328.1, WP_025761269.1, WP_025763874.1, WP_025764661.1, WP_025762307.1, WP_025763713.1, WP_025762539.1, WP_025763176.1, WP_025764078.1, WP_025763433.1, WP_025764000.1, WP_025764702.1, WP_025762975.1